# Glycerolipid metabolism - Flagellimonas alginilytica
KEGG pathway faj00561
Organism: Flagellimonas alginilytica (Prokaryotes > Bacteria > Bacteroidota > Flagellimonas)
Projected from a reference pathway through KEGG orthologs, so not all of it need apply to this organism.
Only part of this genome's gene assignments is listed here.
Class: Metabolism > Lipid metabolism

Reactions
Glycerol => sn-Glycerol 3-phosphate. ATP + Glycerol <=> ADP + sn-Glycerol 3-phosphate (R00847, EC 2.7.1.30). Catalysed by glycerol kinase: glpK (ABTP35_04770).
1,2-Diacyl-sn-glycerol => Phosphatidate. ATP + 1,2-Diacyl-sn-glycerol <=> ADP + Phosphatidate (R02240, EC 2.7.1.107). Catalysed by diacylglycerol kinase (ATP): ABTP35_16325.
D-Glyceraldehyde <=> D-Glycerate. D-Glyceraldehyde + NAD+ + H2O <=> D-Glycerate + NADH + H+ (R01752, EC 1.2.1.3). Catalysed by aldehyde dehydrogenase (NAD+): ABTP35_15695.
Glycerol <=> D-Glyceraldehyde. Glycerol + NADP+ <=> D-Glyceraldehyde + NADPH + H+ (R01041, EC 1.1.1.2). Catalysed by alcohol dehydrogenase (NADP+): ABTP35_13425.
